Organism: Zostera marina
Source: MapMan bin assignment (PLAZA 5.0)

Genes assigned to this bin (2):
- Zosma05g17440
- Zosma05g17430

MapMan bin: Protein homeostasis > ubiquitin-proteasome system > 26S proteasome > 20S core particle > alpha-type components > component alpha type-7
Identifier: 19.2.5.1.1.7
Parent bin: Protein homeostasis > ubiquitin-proteasome system > 26S proteasome > 20S core particle > alpha-type components
